Path2Models BMID000000141464: Butirosin and neomycin biosynthesis
Organism: Arabidopsis lyrata subsp. lyrata
1 reaction and 6 genes.
The model assigns no subsystems; reactions are grouped by the KEGG pathway of their KEGG reaction, so a group may be only a fragment of its pathway. Arrows are two-way because the pipeline did not curate directions.

1. ATP:D-glucose 6-phosphotransferase (MNXR2720_i), EC 2.7.1.1, 2.7.1.2
   H(+) + beta-D-glucose 6-phosphate(2-) + ADP ⇌ ATP + D-glucopyranose  (intracellular)
   Genes: LOC9330134 or LOC9330315 or LOC9321420 or LOC9303001 or LOC9322084 or LOC9305522